RNA biosynthesis > transcriptional regulation > transcriptional co-regulator (Pirin)
Physcomitrium patens, MapMan bin assignment (MapMan store resource 542)

Identifier: 15.5.55
Parent bin: RNA biosynthesis > transcriptional regulation

Genes assigned to this bin (3):
- pp3c19_20830v3.1
- pp3c2_10320v3.1
- pp3c21_16130v3.1
